Activation of pre-replication complex

Organism: Pinus taeda
Source: Plant Reactome R-PTA-9645850

Inferred computationally, by protein orthology, from the curated rice pathway; names of forms and residue numbers follow that pathway's proteins.

Part of: G1/S transition

Steps, following the curated links (steps without a link are placed after those that make their inputs):

(1) Recruitment of CDC45
Inputs: MCM10:active pre-RC + TOPBP1:CDC45 [nucleoplasm]
Outputs: MCM10:active pre-RC:CDC45:TOPBP1 [nucleoplasm]
Where:
  MCM10:active pre-RC = complex of MCM2-7, origin of replication, Ghost homologue of MCM10, ORC1-6
  MCM2-7 = complex of 4 Homologues of MCM2, PITA_000048440-RA, PITA_000048766-RA
  Homologues of MCM2 = any of PITA_000087678-RA, PITA_000023488-RA, PITA_000014288-RA
  ORC1-6 = complex of PITA_000025542-RA, Homologues of ORC2, Ghost homologue of ORC3, Ghost homologue of ORC4, Homologues of ORC5, Homologues of ORC6
  Homologues of ORC2 = any of PITA_000071678-RA, PITA_000008134-RA, PITA_000087698-RA
  Homologues of ORC5 = any of PITA_000000231-RA, PITA_000027350-RA
  Homologues of ORC6 = any of PITA_000018371-RA, PITA_000058001-RA
  TOPBP1:CDC45 = complex of Homologues of CDC45, Ghost homologue of TOPBP1
  Homologues of CDC45 = any of PITA_000032978-RA, PITA_000002014-RA, PITA_000043419-RA
  MCM10:active pre-RC:CDC45:TOPBP1 = complex of TOPBP1:CDC45, MCM10:active pre-RC
Followed by: step 2

(2) Association of RPA proteins with Pre-RC at origin
Inputs: MCM10:active pre-RC:CDC45:TOPBP1 + RPA-B + RPA-C
Outputs: MCM10:active pre-RC:CDC45:TOPBP1:RPA-BC
Compartment: nucleoplasm
Where:
  RPA-B = complex of PITA_000089881-RA, Homologues of RPA2A, Homologues of RPA3
  Homologues of RPA2A = any of PITA_000009720-RA, PITA_000009723-RA
  Homologues of RPA3 = any of PITA_000067326-RA, PITA_000023404-RA
  RPA-C = complex of Homologues of RPA3, Homologues of RPA1C, Ghost homologue of RPA2C
  Homologues of RPA1C = any of PITA_000004747-RA, PITA_000013724-RA, PITA_000004744-RA
  MCM10:active pre-RC:CDC45:TOPBP1:RPA-BC = complex of MCM10:active pre-RC:CDC45:TOPBP1, RPA-B, RPA-C

(3) Displacement of CDC6 from pre-replication complex
Inputs: Pre-RC
Outputs: Origin:ORC:MCM2-7 + PITA_000031309-RA
Compartment: nucleoplasm
Where:
  Pre-RC = complex of 2 MCM2-7, ORC1-6, PITA_000031309-RA
  Origin:ORC:MCM2-7 = complex of 2 MCM2-7, Origin of replication:ORC1-6
  Origin of replication:ORC1-6 = complex of ORC1-6, origin of replication
Follows, from another pathway: Loading of MCM2-7 (in Assembly of pre-replication complex)

Genes (25): PITA_000000231-RA, PITA_000002014-RA, PITA_000004744-RA, PITA_000004747-RA, PITA_000008134-RA, PITA_000009720-RA, PITA_000009723-RA, PITA_000013724-RA, PITA_000014288-RA, PITA_000018371-RA, PITA_000023404-RA, PITA_000023488-RA, PITA_000025542-RA, PITA_000027350-RA, PITA_000031309-RA, PITA_000032978-RA, PITA_000043419-RA, PITA_000048440-RA, PITA_000048766-RA, PITA_000058001-RA, PITA_000067326-RA, PITA_000071678-RA, PITA_000087678-RA, PITA_000087698-RA, PITA_000089881-RA